A KEGG organism pathway
Organism: Aerosticca soli (Prokaryotes > Bacteria > other Gammaproteobacteria > Aerosticca)
The steps and any description are KEGG's general ones. This genome's genes are matched to them by orthology.
Only part of this genome's gene assignments is listed here.

## Genes
* ALSL_1125: DNA ligase [K01972; EC 6.5.1.2]
* ALSL_0142: DNA polymerase I [K02335; EC 2.7.7.7]
* ALSL_0150: ATP-dependent DNA helicase UvrD/PcrA [K03657; EC 5.6.2.4]
* ALSL_1303: excinuclease ABC subunit A [K03701]
* ALSL_1701: excinuclease ABC subunit B [K03702]
* ALSL_0455: excinuclease ABC subunit C [K03703]
* ALSL_1222: transcription-repair coupling factor [K03723; EC 5.6.2.4]

Name of this pathway: Nucleotide excision repair - Aerosticca soli
KEGG pathway rbd03420
Class: Genetic Information Processing > Replication and repair

Nucleotide excision repair (NER) is a mechanism to recognize and repair bulky DNA damage caused by compounds, environmental carcinogens, and exposure to UV-light. In humans hereditary defects in the NER pathway are linked to at least three diseases: xeroderma pigmentosum (XP), Cockayne syndrome (CS), and trichothiodystrophy (TTD). The repair of damaged DNA involves at least 30 polypeptides within two different sub-pathways of NER known as transcription-coupled repair (TCR-NER) and global genome repair (GGR-NER). TCR refers to the expedited repair of lesions located in the actively transcribed strand of genes by RNA polymerase II (RNAP II). In GGR-NER the first step of damage recognition involves XPC-hHR23B complex together with XPE complex (in prokaryotes, uvrAB complex). The following steps of GGR-NER and TCR-NER are similar.
